5-phospho-alpha-D-ribose 1-diphosphate biosynthesis in Candidatus Endolissoclinum faulkneri L2

Class: Metabolic intermediate biosynthesis. Proteins placed by automatic annotation (unreviewed entries).

Sub-pathway: 5-phospho-alpha-D-ribose 1-diphosphate from D-ribose 5-phosphate (route I)
Step 1 of 1: ribose-phosphate diphosphokinase (EC 2.7.6.1). Genes: prs (A1OE_32, K7ZC30)
  D-ribose 5-phosphate + ATP = 5-phospho-alpha-D-ribose 1-diphosphate + AMP + H(+) [RHEA:15609]
